Riboflavin biosynthesis in Algoriphagus faecimaris

Class: Cofactor biosynthesis. Proteins placed by automatic annotation (unreviewed entries).

Sub-pathway: 2-hydroxy-3-oxobutyl phosphate from D-ribulose 5-phosphate
Step 1 of 1: 3,4-dihydroxy-2-butanone-4-phosphate synthase (EC 4.1.99.12); GTP cyclohydrolase II (EC 3.5.4.25). Genes: ribBA (SAMN04488104_101342, A0A1G6RLN5)
  D-ribulose 5-phosphate = (2S)-2-hydroxy-3-oxobutyl phosphate + formate + H(+) [RHEA:18457]
  GTP + 4 H2O = 2,5-diamino-6-hydroxy-4-(5-phosphoribosylamino)-pyrimidine + formate + 2 phosphate + 3 H(+) [RHEA:23704]

Sub-pathway: 5-amino-6-(D-ribitylamino)uracil from GTP
Step 2 of 4: diaminohydroxyphosphoribosylaminopyrimidine deaminase (EC 3.5.4.26); 5-amino-6-(5-phosphoribosylamino)uracil reductase (EC 1.1.1.193). Genes: SAMN04488104_102219 (A0A1G6TF61)
  2,5-diamino-6-hydroxy-4-(5-phosphoribosylamino)-pyrimidine + H2O + H(+) = 5-amino-6-(5-phospho-D-ribosylamino)uracil + NH4(+) [RHEA:21868]
  5-amino-6-(5-phospho-D-ribitylamino)uracil + NADP(+) = 5-amino-6-(5-phospho-D-ribosylamino)uracil + NADPH + H(+) [RHEA:17845]

Sub-pathway: riboflavin from 2-hydroxy-3-oxobutyl phosphate and 5-amino-6-(D-ribitylamino)uracil
Step 1 of 2: 6,7-dimethyl-8-ribityllumazine synthase (EC 2.5.1.78). Genes: ribH (SAMN04488104_101075, A0A1G6QV34)
  (2S)-2-hydroxy-3-oxobutyl phosphate + 5-amino-6-(D-ribitylamino)uracil = 6,7-dimethyl-8-(1-D-ribityl)lumazine + phosphate + 2 H2O + H(+) [RHEA:26152]
